Organism: Citrus clementina
Source: MapMan bin assignment (PLAZA 5.0)

Genes assigned to this bin (3):
- LOC18047703 (proline-rich protein 1)
- LOC18047702 (proline-rich protein 3)
- LOC18043431 (stress protein DDR48)

MapMan bin: Cell wall organisation > cell wall proteins > hydroxyproline-rich glycoprotein activities > proline-rich protein activities > glycoprotein
Identifier: 21.4.1.2.1
Parent bin: Cell wall organisation > cell wall proteins > hydroxyproline-rich glycoprotein activities > proline-rich protein activities
